Complex: Predicted complex PCDHGA7-TGFB1I1
Organism: Homo sapiens
Complex Portal accession: CPX-12526

Components:
1. TGFB1I1 (Transforming growth factor beta-1-induced transcript 1 protein, UniProt O43294)
2. PCDHGA7 (Protocadherin gamma-A7, UniProt Q9Y5G6)

hu.MAP: huMAP3_02124.1
Evidence: machine learning method evidence used in automatic assertion (ECO:0008004)